Organism: Pandoraea pneumonica. Proteins placed by automatic annotation (unreviewed entries).

Sub-pathway: L-histidine from 5-phospho-alpha-D-ribose 1-diphosphate
Step 1 of 9: ATP phosphoribosyltransferase (EC 2.4.2.17). Genes: hisG (PPN31114_05147, A0A5E4Z799)
  1-(5-phospho-beta-D-ribosyl)-ATP + diphosphate = 5-phospho-alpha-D-ribose 1-diphosphate + ATP [RHEA:18473]
Step 2 of 9: phosphoribosyl-ATP diphosphatase (EC 3.6.1.31). Genes: hisE (PPN31114_05137, A0A5E4Z6E4)
  1-(5-phospho-beta-D-ribosyl)-ATP + H2O = 1-(5-phospho-beta-D-ribosyl)-5'-AMP + diphosphate + H(+) [RHEA:22828]
Step 3 of 9: phosphoribosyl-AMP cyclohydrolase (EC 3.5.4.19); phosphoribosyl-ATP diphosphatase (EC 3.6.1.31). Genes: hisI (PPN31114_05138, A0A5E4Z6U4)
  1-(5-phospho-beta-D-ribosyl)-5'-AMP + H2O = 1-(5-phospho-beta-D-ribosyl)-5-[(5-phospho-beta-D-ribosylamino)methylideneamino]imidazole-4-carboxamide [RHEA:20049]
  1-(5-phospho-beta-D-ribosyl)-ATP + H2O = 1-(5-phospho-beta-D-ribosyl)-5'-AMP + diphosphate + H(+) [RHEA:22828]
Step 4 of 9: 1-(5-phosphoribosyl)-5-[(5-phosphoribosylamino)methylideneamino]imidazole-4-carboxamide isomerase (EC 5.3.1.16). Genes: hisA (PPN31114_05140, A0A5E4Z868)
  1-(5-phospho-beta-D-ribosyl)-5-[(5-phospho-beta-D-ribosylamino)methylideneamino]imidazole-4-carboxamide = 5-[(5-phospho-1-deoxy-D-ribulos-1-ylimino)methylamino]-1-(5-phospho-beta-D-ribosyl)imidazole-4-carboxamide [RHEA:15469]
Step 5 of 9: imidazole glycerol-phosphate synthase (EC 4.3.2.10). Genes: hisF (PPN31114_05139, A0A5E4Z857)
  5-[(5-phospho-1-deoxy-D-ribulos-1-ylimino)methylamino]-1-(5-phospho-beta-D-ribosyl)imidazole-4-carboxamide + L-glutamine = D-erythro-1-(imidazol-4-yl)glycerol 3-phosphate + 5-amino-1-(5-phospho-beta-D-ribosyl)imidazole-4-carboxamide + L-glutamate + H(+) [RHEA:24793]
Step 5 of 9: imidazole glycerol-phosphate synthase (EC 4.3.2.10); glutaminase (EC 3.5.1.2). Genes: hisH (PPN31114_05141, A0A5E4Z6G7)
  5-[(5-phospho-1-deoxy-D-ribulos-1-ylimino)methylamino]-1-(5-phospho-beta-D-ribosyl)imidazole-4-carboxamide + L-glutamine = D-erythro-1-(imidazol-4-yl)glycerol 3-phosphate + 5-amino-1-(5-phospho-beta-D-ribosyl)imidazole-4-carboxamide + L-glutamate + H(+) [RHEA:24793]
  L-glutamine + H2O = L-glutamate + NH4(+) [RHEA:15889]
Step 6 of 9: imidazoleglycerol-phosphate dehydratase (EC 4.2.1.19). Genes: hisB (PPN31114_05143, A0A5E4Z898)
  D-erythro-1-(imidazol-4-yl)glycerol 3-phosphate = 3-(imidazol-4-yl)-2-oxopropyl phosphate + H2O [RHEA:11040]
Step 7 of 9: histidinol-phosphate transaminase (EC 2.6.1.9). Genes: hisC (PPN31114_01412, A0A5E4TFA1), hisC (PPN31114_05144, A0A5E4Z6J0)
  L-histidinol phosphate + 2-oxoglutarate = 3-(imidazol-4-yl)-2-oxopropyl phosphate + L-glutamate [RHEA:23744]
Step 8 of 9: histidinol-phosphatase (EC 3.1.3.15). Genes: PPN31114_00719 (A0A5E4SC93), PPN31114_01818 (A0A5E4U358)
  L-histidinol phosphate + H2O = L-histidinol + phosphate [RHEA:14465]
Step 9 of 9: histidinol dehydrogenase (EC 1.1.1.23). Genes: hisD (PPN31114_05146, A0A5E4Z962)
  L-histidinol + 2 NAD(+) + H2O = L-histidine + 2 NADH + 3 H(+) [RHEA:20641]

Not placed at a step:
Other members. Genes: hisZ (PPN31114_01331, A0A5E4TE49)

Pathway: L-histidine biosynthesis (amino-acid biosynthesis) in Pandoraea pneumonica.
